# Chromatin organisation > post-translational histone modification > histone deacetylation > HD1 histone deacetylase family > class-I histone deacetylase activities > SNL-HDA19 histone deacetylase complex > associated component HDC1/Rxt3

Organism: Oryza sativa ssp. indica
Source: MapMan bin assignment (PLAZA 5.0)

Genes assigned to this bin (1):
- OsR498G0714295500.01

Identifier: 12.3.2.1.1.2.5
Parent bin: Chromatin organisation > post-translational histone modification > histone deacetylation > HD1 histone deacetylase family > class-I histone deacetylase activities > SNL-HDA19 histone deacetylase complex
